L-serine biosynthesis in Cardiobacterium valvarum

Class: Amino-acid biosynthesis. Proteins placed by automatic annotation (unreviewed entries).

Sub-pathway: L-serine from 3-phospho-D-glycerate
Step 1 of 3: phosphoglycerate dehydrogenase (EC 1.1.1.95); 2-oxoglutarate reductase (EC 1.1.1.399). Genes: serA_1 (NCTC13294_00916, A0A381E4B2)
  (2R)-3-phosphoglycerate + NAD(+) = 3-phosphooxypyruvate + NADH + H(+) [RHEA:12641]
  (R)-2-hydroxyglutarate + NAD(+) = 2-oxoglutarate + NADH + H(+) [RHEA:49612]
Step 2 of 3: phosphoserine transaminase (EC 2.6.1.52). Genes: serC (NCTC13294_01616, A0A381EA55)
  O-phospho-L-serine + 2-oxoglutarate = 3-phosphooxypyruvate + L-glutamate [RHEA:14329]
  4-(phosphooxy)-L-threonine + 2-oxoglutarate = (R)-3-hydroxy-2-oxo-4-phosphooxybutanoate + L-glutamate [RHEA:16573]
